Organism: Zea mays
Source: MapMan bin assignment (MapMan store resource 537)

Carbon-carbon lyase (2):
LOC100502020, Zm00001d030379

Carbon-oxygen lyase (19):
CPPS2, LOC100193367, LOC100274033, LOC100274470, LOC100282599, LOC100283618, LOC100383381, LOC103631112, LOC103640304, LOC103641187, LOC103652411, LOC103655286, LOC109939990, LOC109943181, LOC109943306, LOC542316, LOC732811, Zm00001d024479, Zm00001d036945

Carbon-nitrogen lyase (24):
- LOC100194175 (Strictosidine synthase 3)
- LOC100274166 (Strictosidine synthase 1)
- LOC100283635 (strictosidine synthase)
- LOC100284402 (strictosidine synthase 3)
- LOC100284578 (strictosidine synthase 1)
- LOC103632673 (protein STRICTOSIDINE SYNTHASE-LIKE 10)
- LOC103634688 (protein STRICTOSIDINE SYNTHASE-LIKE 10)
- LOC103634723 (protein STRICTOSIDINE SYNTHASE-LIKE 10)
- LOC103636435 (protein STRICTOSIDINE SYNTHASE-LIKE 10)
- LOC103636491 (protein STRICTOSIDINE SYNTHASE-LIKE 10)
- LOC103636493 (protein STRICTOSIDINE SYNTHASE-LIKE 10)
- LOC103636494 (protein STRICTOSIDINE SYNTHASE-LIKE 10)
- LOC103636496 (protein STRICTOSIDINE SYNTHASE-LIKE 10)
- LOC103636497 (protein STRICTOSIDINE SYNTHASE-LIKE 10)
- LOC103637527 (protein STRICTOSIDINE SYNTHASE-LIKE 10)
- LOC103639328 (uncharacterized LOC103639328)
- Zm00001d007399
- Zm00001d008712
- Zm00001d020933
- Zm00001d027249
- Zm00001d029108
- Zm00001d029115
- Zm00001d041448
- Zm00001d042538

Carbon-sulfur lyase (1):
LOC100279580

MapMan bin: Enzyme classification > EC_4 lyases
Identifier: 50.4
Parent bin: Enzyme classification
Child terms with annotated genes: Enzyme classification > EC_4 lyases > EC_4.1 carbon-carbon lyase (2); Enzyme classification > EC_4 lyases > EC_4.2 carbon-oxygen lyase (19); Enzyme classification > EC_4 lyases > EC_4.3 carbon-nitrogen lyase (24); Enzyme classification > EC_4 lyases > EC_4.4 carbon-sulfur lyase (1)
